Organism: Anolis carolinensis. Proteins placed by automatic annotation (unreviewed entries).

Sub-pathway: protein N(6)-(lipoyl)lysine from octanoyl-[acyl-carrier-protein]
Step 2 of 2: lipoyl synthase (EC 2.8.1.8). Genes: LIAS (G1KGD8)
  [[Fe-S] cluster scaffold protein carrying a second [4Fe-4S](2+) cluster] + N(6)-octanoyl-L-lysyl-[protein] + 2 oxidized [2Fe-2S]-[ferredoxin] + 2 S-adenosyl-L-methionine + 4 H(+) = [[Fe-S] cluster scaffold protein] + N(6)-[(R)-dihydrolipoyl]-L-lysyl-[protein] + 4 Fe(3+) + 2 hydrogen sulfide + 2 5'-deoxyadenosine + 2 L-methionine + 2 reduced [2Fe-2S]-[ferredoxin] [RHEA:16585]

Pathway: protein lipoylation via endogenous pathway (protein modification) in Anolis carolinensis.
